Protein homeostasis > ubiquitin-proteasome system > 26S proteasome > 20S core particle > beta-type components
Spirodela polyrhiza, MapMan bin assignment (PLAZA 5.0)

Identifier: 19.2.5.1.2
Parent bin: Protein homeostasis > ubiquitin-proteasome system > 26S proteasome > 20S core particle
Child terms with annotated genes: Protein homeostasis > ubiquitin-proteasome system > 26S proteasome > 20S core particle > beta-type components > component beta type-1 (1); Protein homeostasis > ubiquitin-proteasome system > 26S proteasome > 20S core particle > beta-type components > component beta type-2 (2); Protein homeostasis > ubiquitin-proteasome system > 26S proteasome > 20S core particle > beta-type components > component beta type-3 (1); Protein homeostasis > ubiquitin-proteasome system > 26S proteasome > 20S core particle > beta-type components > component beta type-4 (1); Protein homeostasis > ubiquitin-proteasome system > 26S proteasome > 20S core particle > beta-type components > component beta type-5 (1); Protein homeostasis > ubiquitin-proteasome system > 26S proteasome > 20S core particle > beta-type components > component beta type-6 (1); Protein homeostasis > ubiquitin-proteasome system > 26S proteasome > 20S core particle > beta-type components > component beta type-7 (1)

Protein homeostasis > ubiquitin-proteasome system > 26S proteasome > 20S core particle > beta-type components > component beta type-1 (1):
- Spipo5G0000800

Protein homeostasis > ubiquitin-proteasome system > 26S proteasome > 20S core particle > beta-type components > component beta type-2 (2):
Spipo24G0027500 Spipo0G0178200

Protein homeostasis > ubiquitin-proteasome system > 26S proteasome > 20S core particle > beta-type components > component beta type-3 (1):
- Spipo12G0043700

Protein homeostasis > ubiquitin-proteasome system > 26S proteasome > 20S core particle > beta-type components > component beta type-4 (1):
- Spipo9G0001200

Protein homeostasis > ubiquitin-proteasome system > 26S proteasome > 20S core particle > beta-type components > component beta type-5 (1):
Spipo9G0055000

Protein homeostasis > ubiquitin-proteasome system > 26S proteasome > 20S core particle > beta-type components > component beta type-6 (1):
- Spipo4G0009300

Protein homeostasis > ubiquitin-proteasome system > 26S proteasome > 20S core particle > beta-type components > component beta type-7 (1):
- Spipo32G0003500
